MapMan bin: RNA biosynthesis > transcriptional regulation > transcription factor (SRS)
Species: Trifolium pratense
Database: MapMan bin assignment (PLAZA 5.0)
Identifier: 15.5.45
Parent bin: RNA biosynthesis > transcriptional regulation

Genes assigned to this bin (8):
TPR.G12366, TPR.G1469, TPR.G19361, TPR.G2408, TPR.G30480, TPR.G30501, TPR.G33370, TPR.G36023
